EMBL GEMs Psychromonas arctica DSM 14288: Nucleotides
Organism: Psychromonas arctica DSM 14288
3 reactions and 3 genes.
The model file names no subsystems; reactions are grouped by the subsystem or pathway that their identifiers have in BiGG, VMH, KEGG or MetaCyc, so a group may be only a fragment of its pathway.

reaction | equation | compartment | EC | gene rule | PMID
Adenylate kinase | CMP + CTP <=> 2 CDP | cytosol | - | WP_028868329.1 | -
Adenylate kinase | CTP + DCMP <=> CDP + DCDP | cytosol | - | WP_028868329.1 | -
Sulfate adenylyltransferase | ATP + H+ + Sulfate => Adenosine 5'-phosphosulfate + Diphosphate | cytosol | 2.7.7.4 | WP_028867162.1 and WP_028867163.1 | -

Genes: WP_028868329.1, WP_028867162.1, WP_028867163.1